A KEGG organism pathway
Organism: Rhodanobacter glycinis (Prokaryotes > Bacteria > other Gammaproteobacteria > Rhodanobacter)
Derived from the reference map by orthology, which does not show that the pathway is active here.

## Reaction sequence 1 (genes listed for only part of it)
(1) D-Glyceraldehyde 3-phosphate + Pyruvate <=> 1-Deoxy-D-xylulose 5-phosphate. Pyruvate + D-Glyceraldehyde 3-phosphate <=> 1-Deoxy-D-xylulose 5-phosphate + CO2 (R05636, EC 2.2.1.7). Catalysed by 1-deoxy-D-xylulose-5-phosphate synthase: CS053_04675.
(2) 1-Deoxy-D-xylulose 5-phosphate => 2-C-Methyl-D-erythritol 4-phosphate. 2-C-Methyl-D-erythritol 4-phosphate + NADP+ <=> 1-Deoxy-D-xylulose 5-phosphate + NADPH + H+ (R05688, EC 1.1.1.267). Catalysed by 1-deoxy-D-xylulose-5-phosphate reductoisomerase: CS053_13295.
(3) 2-C-Methyl-D-erythritol 4-phosphate => 4-(Cytidine 5'-diphospho)-2-C-methyl-D-erythritol. 2-C-Methyl-D-erythritol 4-phosphate + CTP <=> 4-(Cytidine 5'-diphospho)-2-C-methyl-D-erythritol + Diphosphate (R05633, EC 2.7.7.60). Catalysed by 2-C-methyl-D-erythritol 4-phosphate cytidylyltransferase: CS053_11325.
(4) 4-(Cytidine 5'-diphospho)-2-C-methyl-D-erythritol => 2-Phospho-4-(cytidine 5'-diphospho)-2-C-methyl-D-erythritol. 4-(Cytidine 5'-diphospho)-2-C-methyl-D-erythritol + ATP <=> 2-Phospho-4-(cytidine 5'-diphospho)-2-C-methyl-D-erythritol + ADP (R05634, EC 2.7.1.148). Catalysed by 4-diphosphocytidyl-2-C-methyl-D-erythritol kinase: ispE (CS053_13765).
(5) 2-Phospho-4-(cytidine 5'-diphospho)-2-C-methyl-D-erythritol => 2-C-Methyl-D-erythritol 2,4-cyclodiphosphate. 2-Phospho-4-(cytidine 5'-diphospho)-2-C-methyl-D-erythritol <=> 2-C-Methyl-D-erythritol 2,4-cyclodiphosphate + CMP (R05637, EC 4.6.1.12). Catalysed by 2-C-methyl-D-erythritol 2,4-cyclodiphosphate synthase: ispF (CS053_11320).
(6) 2-C-Methyl-D-erythritol 2,4-cyclodiphosphate => 1-Hydroxy-2-methyl-2-butenyl 4-diphosphate. 2-C-Methyl-D-erythritol 2,4-cyclodiphosphate + 2 Reduced ferredoxin <=> 1-Hydroxy-2-methyl-2-butenyl 4-diphosphate + H2O + 2 Oxidized ferredoxin (R08689, EC 1.17.7.1). Catalysed by (E)-4-hydroxy-3-methylbut-2-enyl-diphosphate synthase: ispG (CS053_11780). Alternatively: 1-Hydroxy-2-methyl-2-butenyl 4-diphosphate + H2O + Oxidized flavodoxin <=> 2-C-Methyl-D-erythritol 2,4-cyclodiphosphate + Reduced flavodoxin (R10859, EC 1.17.7.3). Catalysed by (E)-4-hydroxy-3-methylbut-2-enyl-diphosphate synthase: ispG.
(7) 1-Hydroxy-2-methyl-2-butenyl 4-diphosphate => Isopentenyl diphosphate. 1-Hydroxy-2-methyl-2-butenyl 4-diphosphate + 2 Reduced ferredoxin + 2 H+ <=> Isopentenyl diphosphate + 2 Oxidized ferredoxin + H2O (R05884, EC 1.17.7.4). Catalysed by 4-hydroxy-3-methylbut-2-en-1-yl diphosphate reductase: ispH (CS053_07985).
(8) Isopentenyl diphosphate <=> Dimethylallyl diphosphate. Reaction R01123. No gene is listed for this step.

## Reaction sequence 2 (genes listed for only part of it)
(1) Dimethylallyl diphosphate + Isopentenyl diphosphate => Geranyl diphosphate. Dimethylallyl diphosphate + Isopentenyl diphosphate <=> Diphosphate + Geranyl diphosphate (R01658, EC 2.5.1.1). Catalysed by farnesyl diphosphate synthase: CS053_13365.
(2) Geranyl diphosphate + Isopentenyl diphosphate => trans,trans-Farnesyl diphosphate. Geranyl diphosphate + Isopentenyl diphosphate <=> Diphosphate + trans,trans-Farnesyl diphosphate (R02003, EC 2.5.1.10). Catalysed by farnesyl diphosphate synthase: CS053_13365.
(3) trans,trans-Farnesyl diphosphate + Isopentenyl diphosphate => Geranylgeranyl diphosphate. Reaction R02061. No gene is listed for this step.

## Further reactions
Acetyl-CoA <=> Acetoacetyl-CoA. 2 Acetyl-CoA <=> CoA + Acetoacetyl-CoA (R00238, EC 2.3.1.9). Catalysed by acetyl-CoA C-acetyltransferase: CS053_18255, CS053_14025, CS053_01840, CS053_01880, CS053_06355.
1-Hydroxy-2-methyl-2-butenyl 4-diphosphate => Dimethylallyl diphosphate. Dimethylallyl diphosphate + 2 Oxidized ferredoxin + H2O <=> 1-Hydroxy-2-methyl-2-butenyl 4-diphosphate + 2 Reduced ferredoxin + 2 H+ (R08210, EC 1.17.7.4). Catalysed by 4-hydroxy-3-methylbut-2-en-1-yl diphosphate reductase: ispH.
trans,trans-Farnesyl diphosphate => di-trans,poly-cis-Undecaprenyl diphosphate. trans,trans-Farnesyl diphosphate + 8 Isopentenyl diphosphate <=> di-trans,poly-cis-Undecaprenyl diphosphate + 8 Diphosphate (R06447, EC 2.5.1.31). Catalysed by undecaprenyl diphosphate synthase: uppS (CS053_13285).
trans,trans-Farnesyl diphosphate => all-trans-Octaprenyl diphosphate. trans,trans-Farnesyl diphosphate + 5 Isopentenyl diphosphate <=> all-trans-Octaprenyl diphosphate + 5 Diphosphate (R09248, EC 2.5.1.90). Catalysed by octaprenyl-diphosphate synthase: CS053_16190.

## Compounds on the reference map, across all species
Pyruvate; Acetyl-CoA; D-Glyceraldehyde 3-phosphate; Isopentenyl diphosphate; Dimethylallyl diphosphate; Acetoacetyl-CoA; Geranyl diphosphate; Geranylgeranyl diphosphate; (S)-3-Hydroxy-3-methylglutaryl-CoA; (R)-Mevalonate; trans,trans-Farnesyl diphosphate; (R)-5-Phosphomevalonate; (2E,6E)-Farnesol; (R)-5-Diphosphomevalonate; all-trans-Hexaprenyl diphosphate; cis-1,4-Polyisoprene; 2-trans,6-trans-Farnesal; all-trans-Nonaprenyl diphosphate; all-trans-Octaprenyl diphosphate; all-trans-Heptaprenyl diphosphate; Protein C-terminal S-farnesyl-L-cysteine; di-trans,poly-cis-Undecaprenyl diphosphate; Protein C-terminal S-farnesyl-L-cysteine methyl ester; Phytyl diphosphate; ditrans,polycis-Polyprenyl diphosphate; Polyprenol; 2-C-Methyl-D-erythritol 4-phosphate; 4-(Cytidine 5'-diphospho)-2-C-methyl-D-erythritol; 2-Phospho-4-(cytidine 5'-diphospho)-2-C-methyl-D-erythritol; 1-Deoxy-D-xylulose 5-phosphate; 2-C-Methyl-D-erythritol 2,4-cyclodiphosphate; 1-Hydroxy-2-methyl-2-butenyl 4-diphosphate; Isoprene; 2-cis,6-trans-Farnesyl diphosphate; all-trans-Decaprenyl diphosphate; trans,octacis-Decaprenyl diphosphate; Farnesylcysteine; 2-cis,6-cis-Farnesyl diphosphate; tritrans,heptacis-Undecaprenyl diphosphate; trans,polycis-Polyprenyl diphosphate; S-Farnesyl protein; trans,trans-Farnesyl phosphate; Isopentenyl phosphate; (R)-Mevalonate 3-phosphate; (R)-Mevalonate 3,5-bisphosphate; trans-Anhydromevalonate 5-phosphate

The pathway described above: Terpenoid backbone biosynthesis - Rhodanobacter glycinis
KEGG pathway rgl00900
Class: Metabolism > Metabolism of terpenoids and polyketides

Terpenoids, also known as isoprenoids, are a large class of natural products consisting of isoprene (C5) units. There are two biosynthetic pathways, the mevalonate pathway and the non-mevalonate pathway or the MEP/DOXP pathway, for the terpenoid building blocks: isopentenyl diphosphate (IPP) and dimethylallyl diphosphate (DMAPP). The action of prenyltransferases then generates higher-order building blocks: geranyl diphosphate (GPP), farsenyl diphosphate (FPP), and geranylgeranyl diphosphate (GGPP), which are the precursors of monoterpenoids (C10), sesquiterpenoids (C15), and diterpenoids (C20), respectively. Condensation of these building blocks gives rise to the precursors of sterols (C30) and carotenoids (C40). The MEP/DOXP pathway is absent in higher animals and fungi, but in green plants the MEP/DOXP and mevalonate pathways co-exist in separate cellular compartments. The MEP/DOXP pathway, operating in the plastids, is responsible for the formation of essential oil monoterpenes and linalyl acetate, some sesquiterpenes, diterpenes, and carotenoids and phytol. The mevalonate pathway, operating in the cytosol, gives rise to triterpenes, sterols, and most sesquiterpenes.

## Related pathways
Glycolysis / Gluconeogenesis; Ubiquinone and other terpenoid-quinone biosynthesis; Cysteine and methionine metabolism; Carotenoid biosynthesis
